GMP biosynthesis in Eubacterium barkeri

Class: Purine metabolism. Proteins placed by automatic annotation (unreviewed entries).

Sub-pathway: GMP from XMP (L-Gln route)
Step 1 of 1: GMP synthase (glutamine-hydrolyzing) (EC 6.3.5.2). Genes: guaA (SAMN04488579_10487, A0A1H3D6L3)
  XMP + L-glutamine + ATP + H2O = GMP + L-glutamate + AMP + diphosphate + 2 H(+) [RHEA:11680]
